Path2Models BMID000000141771: Chloroalkane and chloroalkene degradation
Organism: Ashbya gossypii (strain ATCC 10895 / CBS 109.51 / FGSC 9923 / NRRL Y-1056)
6 reactions and 7 genes.
The model assigns no subsystems; reactions are grouped by the KEGG pathway of their KEGG reaction, so a group may be only a fragment of its pathway. Arrows are two-way because the pipeline did not curate directions.

reaction | equation | compartment | EC | gene rule | PMID
R05351 | H(+) + NADH(2-) + acetyl-CoA(4-) ⇌ CoA + oxirane + NAD(+) | intracellular | 1.1.1.- | YPR1 | -
trans-3-Chloro-2-propene-1-ol:NAD+ oxidoreductase | H(+) + NADH(2-) + trans-3-Chloroallyl aldehyde ⇌ 3-chloroprop-2-en-1-ol + NAD(+) | intracellular | 1.1.1.1 | AGOS_AAR084W or ADH3 or SFA1 or AGOS_AER032W | -
cis-3-chloro-2-propene-1-ol:NAD+ oxidoreductase | H(+) + NADH(2-) + cis-3-Chloroallyl aldehyde ⇌ cis-3-chloroprop-2-en-1-ol + NAD(+) | intracellular | 1.1.1.1 | AGOS_AAR084W or ADH3 or SFA1 or AGOS_AER032W | -
Chloroacetaldehyde:NAD+ oxidoreductase | 2 H(+) + NADH(2-) + chloroacetate ⇌ chloroacetaldehyde + H2O + NAD(+) | intracellular | 1.2.1.-, 1.2.1.3 | ALD5 or ALD4 | -
R05237 | H2O + trans-3-Chloroallyl aldehyde ⇌ 2 H(+) + 3-chloroacrylate | intracellular | 1.2.1.3 | ALD5 or ALD4 | -
R05238 | H2O + cis-3-Chloroallyl aldehyde ⇌ 2 H(+) + cis-3-Chloroacrylic acid | intracellular | 1.2.1.3 | ALD5 or ALD4 | -